A KEGG organism pathway
Organism: Deinococcus gobiensis (Prokaryotes > Bacteria > Deinococcota > Deinococcus)
Derived from the reference map by orthology, which does not show that the pathway is active here.

Reaction sequence 1 (genes listed for only part of it)
1) GTP => 2,5-Diamino-6-(5-phospho-D-ribosylamino)pyrimidin-4(3H)-one. GTP + 4 H2O <=> Formate + 2,5-Diamino-6-(5-phospho-D-ribosylamino)pyrimidin-4(3H)-one + 2 Orthophosphate (R00425, EC 3.5.4.25). Catalysed by 3,4-dihydroxy 2-butanone 4-phosphate synthase / GTP cyclohydrolase II: ribA (DGo_CA0163).
2) 2,5-Diamino-6-(5-phospho-D-ribosylamino)pyrimidin-4(3H)-one => 5-Amino-6-(5'-phosphoribosylamino)uracil. 2,5-Diamino-6-(5-phospho-D-ribosylamino)pyrimidin-4(3H)-one + H2O <=> 5-Amino-6-(5'-phosphoribosylamino)uracil + Ammonia (R03459, EC 3.5.4.26). Catalysed by diaminohydroxyphosphoribosylaminopyrimidine deaminase / 5-amino-6-(5-phosphoribosylamino)uracil reductase: ribD (DGo_CA0161).
3) 5-Amino-6-(5'-phosphoribosylamino)uracil => 5-Amino-6-(5'-phospho-D-ribitylamino)uracil. 5-Amino-6-(5'-phospho-D-ribitylamino)uracil + NADP+ <=> 5-Amino-6-(5'-phosphoribosylamino)uracil + NADPH + H+ (R03458, EC 1.1.1.193). Catalysed by diaminohydroxyphosphoribosylaminopyrimidine deaminase / 5-amino-6-(5-phosphoribosylamino)uracil reductase: ribD.
4) 5-Amino-6-(5'-phospho-D-ribitylamino)uracil => 5-Amino-6-(1-D-ribitylamino)uracil. Reaction R07280. No gene is listed for this step.
5) New starting compound: D-Ribulose 5-phosphate => L-3,4-Dihydroxybutan-2-one 4-phosphate. D-Ribulose 5-phosphate <=> L-3,4-Dihydroxybutan-2-one 4-phosphate + Formate (R07281, EC 4.1.99.12). Catalysed by 3,4-dihydroxy 2-butanone 4-phosphate synthase / GTP cyclohydrolase II: ribA.
6) 5-Amino-6-(1-D-ribitylamino)uracil + L-3,4-Dihydroxybutan-2-one 4-phosphate => 6,7-Dimethyl-8-(D-ribityl)lumazine. 5-Amino-6-(1-D-ribitylamino)uracil + L-3,4-Dihydroxybutan-2-one 4-phosphate <=> 6,7-Dimethyl-8-(D-ribityl)lumazine + 2 H2O + Orthophosphate (R04457, EC 2.5.1.78). Catalysed by 6,7-dimethyl-8-ribityllumazine synthase: ribH (DGo_CA0164).
7) 6,7-Dimethyl-8-(D-ribityl)lumazine => Riboflavin. 2 6,7-Dimethyl-8-(D-ribityl)lumazine <=> Riboflavin + 5-Amino-6-(1-D-ribitylamino)uracil (R00066, EC 2.5.1.9). Catalysed by riboflavin synthase: ribE (DGo_CA0162).
8) Riboflavin => FMN. ATP + Riboflavin <=> ADP + FMN (R00549, EC 2.7.1.26). Catalysed by riboflavin kinase / FMN adenylyltransferase: DGo_CA1105.
9) FMN => FAD. ATP + FMN <=> Diphosphate + FAD (R00161, EC 2.7.7.2). Catalysed by riboflavin kinase / FMN adenylyltransferase: DGo_CA1105.

Further reactions
* Dimethylallyl phosphate + Reduced FMN => Prenylated FMNH2. Dimethylallyl phosphate + Reduced FMN <=> Prenylated FMNH2 + Orthophosphate (R11225, EC 2.5.1.129). Catalysed by flavin prenyltransferase: DGo_CA2794.
* Dimethylallyl diphosphate => Dimethylallyl phosphate. Dimethylallyl diphosphate + H2O <=> Dimethylallyl phosphate + Orthophosphate (R12896, EC 3.6.1.-). Catalysed by ADP-ribose diphosphatase: nudF (DGo_CA1106).

This pathway is Riboflavin metabolism - Deinococcus gobiensis.
KEGG pathway dgo00740
Class: Metabolism > Metabolism of cofactors and vitamins
